Organism: Mola mola. Proteins placed by automatic annotation (unreviewed entries).

Sub-pathway: dUMP from dCTP (dUTP route)
Step 2 of 2: dUTP diphosphatase (EC 3.6.1.23). Genes: ENSMMOG00000001432.1 (A0A3Q3VKR0), ENSMMOG00000006839.1 (A0A3Q3W3X9), ENSMMOG00000006107.1 (A0A3Q3W7R0), ENSMMOG00000021560.1 (A0A3Q3XHL2), ENSMMOG00000000712.1 (A0A3Q4C098)
  dUTP + H2O = dUMP + diphosphate + H(+) [RHEA:10248]

Pathway: dUMP biosynthesis (pyrimidine metabolism) in Mola mola.
